# Mannose type O-glycan biosynthesis - Amycolatopsis orientalis
KEGG pathway aori00515
Organism: Amycolatopsis orientalis (Prokaryotes > Bacteria > Actinomycetota > Amycolatopsis)
The steps and any description are KEGG's general ones. This genome's genes are matched to them by orthology.
Class: Metabolism > Glycan biosynthesis and metabolism

## Reactions
* Dolichyl phosphate D-mannose + [Protein]-L-serine => (Man)1 (Ser/Thr)1. Dolichyl phosphate D-mannose + [Protein]-L-serine <=> Dolichyl phosphate + G13027 (R07620, EC 2.4.1.109). Catalysed by dolichyl-phosphate-mannose-protein mannosyltransferase: SD37_05480.
